UMP biosynthesis via de novo pathway in Mikania micrantha

Class: Pyrimidine metabolism. Proteins placed by automatic annotation (unreviewed entries).

Sub-pathway: (S)-dihydroorotate from bicarbonate
Step 1 of 3: carbamoyl-phosphate synthase (ammonia) (EC 6.3.4.16). Genes: E3N88_23624 (A0A5N6NFI9)
  hydrogencarbonate + NH4(+) + 2 ATP = carbamoyl phosphate + 2 ADP + phosphate + 2 H(+) [RHEA:18029]
Step 2 of 3: aspartate carbamoyltransferase (EC 2.1.3.2). Genes: E3N88_35098 (A0A5N6M056), E3N88_15319 (A0A5N6NVA4)
  carbamoyl phosphate + L-aspartate = N-carbamoyl-L-aspartate + phosphate + H(+) [RHEA:20013]
Step 3 of 3: dihydroorotase (EC 3.5.2.3). Genes: E3N88_34437 (A0A5N6LY47), E3N88_34443 (A0A5N6M0S5), E3N88_22109 (A0A5N6NC37)
  (S)-dihydroorotate + H2O = N-carbamoyl-L-aspartate + H(+) [RHEA:24296]

Sub-pathway: orotate from (S)-dihydroorotate (quinone route)
Step 1 of 1: dihydroorotate dehydrogenase (quinone) (EC 1.3.5.2). Genes: E3N88_13931 (A0A5N6P1Q1), E3N88_14015 (A0A5N6P3B7)
  (S)-dihydroorotate + a quinone = orotate + a quinol [RHEA:30187]

Sub-pathway: UMP from orotate
Step 2 of 2: orotidine-5'-phosphate decarboxylase (EC 4.1.1.23); orotate phosphoribosyltransferase (EC 2.4.2.10). Genes: E3N88_45216 (A0A5N6L9T1)
  orotidine 5'-phosphate + H(+) = UMP + CO2 [RHEA:11596]
  orotidine 5'-phosphate + diphosphate = orotate + 5-phospho-alpha-D-ribose 1-diphosphate [RHEA:10380]
